Pathway: Nitrogen metabolism - Deinococcus puniceus
KEGG pathway dpu00910
Organism: Deinococcus puniceus (Prokaryotes > Bacteria > Deinococcota > Deinococcus)
Projected from a reference pathway through KEGG orthologs, so not all of it need apply to this organism.
Class: Metabolism > Energy metabolism

The biological process of the nitrogen cycle is a complex interplay among different microorganisms catalyzing different reactions, where nitrogen is found in various oxidation states ranging from +5 in nitrate to -3 in ammonia. The core nitrogen cycle involves four reduction pathways and two oxidation pathways. Nitrogen fixation is the process of reducing atmospheric molecular nitrogen to ammonia, a biologically useful reduced form incorporated into amino acids and other vital compounds. The ability of fixing atmospheric nitrogen by the nitrogenase enzyme complex is present in restricted prokaryotes (diazotrophs). The other reduction pathways are assimilatory nitrate reduction and dissimilatory nitrate reduction both for conversion to ammonia, and denitrification. Denitrification is a respiration in which nitrate or nitrite is reduced as a terminal electron acceptor under low oxygen or anoxic conditions, producing gaseous nitrogen compounds (N2, NO and N2O) to the atmosphere. The two oxidation pathways are nitrification and anaerobic ammonium oxidation (anammox). Nitrification is the oxidation of ammonia (NH3) with oxygen into nitrite followed by the oxidation of nitrite into nitrate. The first step is performed by ammonia-oxidizing microorganisms (e.g., Nitrosomonas and Nitrosococcus) and the second step by nitrite-oxidizing microorganisms (e.g., Nitrobacter). Anammox is a biochemical process of oxidizing ammonium (NH4+) into dinitrogen gas (N2) using nitrite as an electron acceptor. It occurs in the anammoxosome, a membrane bound compartment inside the cytoplasm, of anammox bacteria (e.g., Planctomycetes).

Assimilatory nitrate reduction, nitrate => ammonia (module M00531, partly present)
(1) Nitrate <=> Nitrite. Nitrite + Acceptor + H2O <=> Nitrate + Reduced acceptor (R00798, EC 1.7.99.-). Catalysed by assimilatory nitrate reductase catalytic subunit: SU48_04260.
(2) Nitrite => Ammonia. Ammonia + 3 NAD+ + 2 H2O <=> Nitrite + 3 NADH + 3 H+ (R00787, EC 1.7.1.15). Catalysed by nitrite reductase (NADH) large subunit: SU48_04255; nitrite reductase (NADH) small subunit: SU48_04250.

Further reactions
- Ammonia => L-Glutamine. ATP + L-Glutamate + Ammonia <=> ADP + Orthophosphate + L-Glutamine (R00253, EC 6.3.1.2). Catalysed by glutamine synthetase: SU48_05020, SU48_05025.
- L-Glutamate <=> Ammonia. L-Glutamate + NAD+ + H2O <=> 2-Oxoglutarate + Ammonia + NADH + H+ (R00243, EC 1.4.1.3). Catalysed by glutamate dehydrogenase (NAD(P)+): SU48_11820, SU48_11825.
- L-Glutamate <=> Ammonia. L-Glutamate + NADP+ + H2O <=> 2-Oxoglutarate + Ammonia + NADPH + H+ (R00248, EC 1.4.1.13, 1.4.1.3). Catalysed by glutamate dehydrogenase (NAD(P)+): SU48_11820, SU48_11825; glutamate synthase (NADPH) large chain: SU48_08435.
- L-Glutamine => L-Glutamate. 2 L-Glutamate + NADP+ <=> L-Glutamine + 2-Oxoglutarate + NADPH + H+ (R00114, EC 1.4.1.13). Catalysed by glutamate synthase (NADPH) large chain: SU48_08435.
- CO2 => HCO3-. HCO3- + H+ <=> CO2 + H2O (R10092, EC 4.2.1.1). Catalysed by carbonic anhydrase: SU48_00770.

Other genes on the map
- SU48_04265: MFS transporter [K02575]
